A KEGG organism pathway
Organism: Clostridium cadaveris (Prokaryotes > Bacteria > Clostridia > Clostridium)
Projected from a reference pathway through KEGG orthologs, so not all of it need apply to this organism.

Genes
- KQH81_06365: 3'-5' exonuclease [K02342; EC 2.7.7.7]
- KQH81_03130: DNA polymerase III subunit alpha [K02337; EC 2.7.7.7]
- polC (KQH81_04895): DNA polymerase III subunit alpha [K03763; EC 2.7.7.7]
- dnaX (KQH81_00845): DNA polymerase III subunit gamma/tau [K02343; EC 2.7.7.7]
- KQH81_15760: DNA polymerase III subunit delta' [K02341; EC 2.7.7.7]
- holA (KQH81_06640): DNA polymerase III subunit delta [K02340; EC 2.7.7.7]
- dnaN (KQH81_00015): DNA polymerase III subunit beta [K02338; EC 2.7.7.7]
- KQH81_00330: AAA family ATPase [K02314; EC 5.6.2.3]
- KQH81_17360: replicative DNA helicase [K02314; EC 5.6.2.3]
- dnaG (KQH81_06790): DNA primase [K02316; EC 2.7.7.101]
- KQH81_02915: single-stranded DNA-binding protein [K03111]
- KQH81_11015: single-stranded DNA-binding protein [K03111]
- ssb (KQH81_17395): single-stranded DNA-binding protein [K03111]
- KQH81_07820: ribonuclease HII [K03470; EC 3.1.26.4]
- polA (KQH81_11395): DNA polymerase I [K02335; EC 2.7.7.7]
- ligA (KQH81_13950): NAD-dependent DNA ligase LigA [K01972; EC 6.5.1.2]

Name of this pathway: DNA replication - Clostridium cadaveris
KEGG pathway ccaa03030
Class: Genetic Information Processing > Replication and repair

A complex network of interacting proteins and enzymes is required for DNA replication. Generally, DNA replication follows a multistep enzymatic pathway. At the DNA replication fork, a DNA helicase (DnaB or MCM complex) precedes the DNA synthetic machinery and unwinds the duplex parental DNA in cooperation with the SSB or RPA. On the leading strand, replication occurs continuously in a 5 to 3 direction, whereas on the lagging strand, DNA replication occurs discontinuously by synthesis and joining of short Okazaki fragments. In prokaryotes, the leading strand replication apparatus consists of a DNA polymerase (pol III core), a sliding clamp (beta), and a clamp loader (gamma delta complex). The DNA primase (DnaG) is needed to form RNA primers. Normally, during replication of the lagging-strand DNA template, an RNA primer is removed either by an RNase H or by the 5 to 3 exonuclease activity of DNA pol I, and the DNA ligase joins the Okazaki fragments. In eukaryotes, three DNA polymerases (alpha, delta, and epsilon) have been identified. DNA primase forms a permanent complex with DNA polymerase alpha. PCNA and RFC function as a clamp and a clamp loader. FEN 1 and RNase H1 remove the RNA from the Okazaki fragments and DNA ligase I joins the DNA.
